L-homocysteine biosynthesis in Seonamhaeicola sediminis

Class: Amino-acid biosynthesis. Proteins placed by automatic annotation (unreviewed entries).

Sub-pathway: L-homocysteine from S-adenosyl-L-homocysteine
Step 1 of 1: adenosylhomocysteinase (EC 3.13.2.1). Genes: ahcY (E1J38_013875, A0A562YAA4)
  S-adenosyl-L-homocysteine + H2O = L-homocysteine + adenosine [RHEA:21708]
